EMBL GEMs Rhodopirellula maiorica SM1: Glycolysis / Gluconeogenesis
Organism: Rhodopirellula maiorica SM1
19 reactions and 31 genes.
The model file names no subsystems; reactions are grouped by the subsystem or pathway that their identifiers have in BiGG, VMH, KEGG or MetaCyc, so a group may be only a fragment of its pathway.

- Ethanol + Nicotinamide adenine dinucleotide phosphate <-> Acetaldehyde + H+ + Nicotinamide adenine dinucleotide phosphate - reduced in the cytosol. Alcohol dehydrogenase (ethanol, NADP) (EC 1.1.1.1, 1.1.1.184, 1.1.1.2), encoded by WP_008699842.1.
- D-Glycerate 2-phosphate <-> H2O + Phosphoenolpyruvate in the cytosol. Enolase (EC 4.2.1.11), encoded by WP_008695490.1.
- ADP + H+ + Phosphoenolpyruvate -> ATP + Pyruvate in the cytosol. Pyruvate kinase (EC 2.7.1.40), encoded by WP_008694931.1 or WP_008706719.1.
- L-Lactate + Nicotinamide adenine dinucleotide <-> H+ + Nicotinamide adenine dinucleotide - reduced + Pyruvate in the cytosol. L-lactate dehydrogenase (EC 1.1.1.27), encoded by WP_008702412.1.
- Nicotinamide adenine dinucleotide + Dihydrolipolprotein -> H+ + Nicotinamide adenine dinucleotide - reduced + Lipoylprotein in the cytosol. Glycine-cleavage complex (EC 1.8.1.4), encoded by WP_008694022.1 or WP_008708424.1.
- ATP + D-Glucose -> ADP + D-Glucose 6-phosphate + H+ in the cytosol. Hexokinase (D-glucose:ATP) (EC 2.7.1.2), encoded by WP_008704219.1 or WP_040769215.1 or WP_063870278.1.
- D-Glucose 6-phosphate <-> D-Fructose 6-phosphate in the cytosol. Glucose-6-phosphate isomerase (EC 5.3.1.9), encoded by WP_008690102.1 or WP_052031457.1.
- ATP + D-Fructose 6-phosphate -> ADP + D-Fructose 1,6-bisphosphate + H+ in the cytosol. Phosphofructokinase (EC 2.7.1.11), no gene assigned.
- D-Fructose 1,6-bisphosphate <-> Dihydroxyacetone phosphate + Glyceraldehyde 3-phosphate in the cytosol. Fructose-bisphosphate aldolase (EC 4.1.2.13), encoded by WP_008692584.1 or WP_040763700.1.
- Dihydroxyacetone phosphate <-> Glyceraldehyde 3-phosphate in the cytosol. Triose-phosphate isomerase (EC 5.3.1.1), encoded by WP_008697942.1 or WP_008705203.1.
- Glyceraldehyde 3-phosphate + Nicotinamide adenine dinucleotide + Phosphate <-> 3-Phospho-D-glyceroyl phosphate + H+ + Nicotinamide adenine dinucleotide - reduced in the cytosol. Glyceraldehyde-3-phosphate dehydrogenase (EC 1.2.1.59), encoded by WP_008706873.1.
- 3-Phospho-D-glycerate + ATP <-> 3-Phospho-D-glyceroyl phosphate + ADP in the cytosol. Phosphoglycerate kinase (EC 2.7.2.3), encoded by WP_008705203.1.
- D-Glycerate 2-phosphate <-> 3-Phospho-D-glycerate in the cytosol. Phosphoglycerate mutase (EC 5.4.2.12), encoded by WP_008690968.1 or WP_008691316.1 or WP_008694586.1 or WP_008695654.1 or WP_085980591.1.
- Glycogen -> Branching glycogen in the cytosol. 1,4-alpha-glucan branching enzyme (glycogen -> bglycogen) (EC 2.4.1.18), encoded by WP_008693796.1.
- Branching glycogen + Phosphate -> D-Glucose 1-phosphate in the cytosol. Glycogen phosphorylase (EC 2.4.1.1), encoded by WP_008697646.1.
- ATP + D-Glucose 1-phosphate + H+ -> ADPglucose + Diphosphate in the cytosol. Glucose-1-phosphate adenylyltransferase (EC 2.7.7.27), encoded by WP_008694893.1 or WP_008709632.1.
- ADPglucose -> ADP + Glycogen + H+ in the cytosol. Glycogen synthase (ADPGlc) (EC 2.4.1.21), encoded by WP_008708581.1 or WP_040763851.1.
- Glycogen + Phosphate -> D-Glucose 1-phosphate in the cytosol. Glycogen phosphorylase, encoded by WP_008693796.1 or WP_008694136.1 or WP_008697646.1 or WP_008707372.1.
- Branching glycogen -> Glycogen in the cytosol. Glycogen debranching enzyme (bglycogen -> glycogen) (EC 2.4.1.18), encoded by WP_040764350.1.